UDP-alpha-D-xylose biosynthesis in Mucilaginibacter polytrichastri

Class: Nucleotide-sugar biosynthesis. Proteins placed by automatic annotation (unreviewed entries).

Other members. Genes: RG47T_0601 (A0A1Q5ZTS2)
